Pyrroloquinoline quinone biosynthesis in Roseovarius aestuarii

Class: Cofactor biosynthesis. Proteins placed by automatic annotation (unreviewed entries).

Member: pyrroloquinoline-quinone synthase (EC 1.3.3.11). Genes: pqqC (ROA7745_03816, A0A1X7BWH5)
  6-(2-amino-2-carboxyethyl)-7,8-dioxo-1,2,3,4,7,8-hexahydroquinoline-2,4-dicarboxylate + 3 O2 = pyrroloquinoline quinone + 2 H2O2 + 2 H2O + H(+) [RHEA:10692]
Member: PqqA peptide cyclase (EC 1.21.98.4). Genes: albA_3 (ROA7745_03814, A0A1X7BWB7)
  [PQQ precursor protein] + S-adenosyl-L-methionine = E-Y cross-linked-[PQQ precursor protein] + 5'-deoxyadenosine + L-methionine + H(+) [RHEA:56836]
Other members. Genes: ROA7745_03818 (A0A1X7BWE9), pqqD (ROA7745_03815, A0A1X7BWF4), pqqB (ROA7745_03817, A0A1X7BWS6)
